L-isoleucine biosynthesis in Raphidocelis subcapitata

Class: Amino-acid biosynthesis. Proteins placed by automatic annotation (unreviewed entries).

Sub-pathway: 2-oxobutanoate from L-threonine
Step 1 of 1: threonine ammonia-lyase (EC 4.3.1.19). Genes: Rsub_11425 (A0A2V0PH81)
  L-threonine = 2-oxobutanoate + NH4(+) [RHEA:22108]

Sub-pathway: L-isoleucine from 2-oxobutanoate
Step 1 of 4: acetolactate synthase (EC 2.2.1.6). Genes: Rsub_10957 (A0A2V0PEN0)
  2 pyruvate + H(+) = (2S)-2-acetolactate + CO2 [RHEA:25249]
Step 3 of 4: dihydroxy-acid dehydratase (EC 4.2.1.9). Genes: Rsub_02294 (A0A2V0NPN7)
  (2R,3R)-2,3-dihydroxy-3-methylpentanoate = (S)-3-methyl-2-oxopentanoate + H2O [RHEA:27694]
  (2R)-2,3-dihydroxy-3-methylbutanoate = 3-methyl-2-oxobutanoate + H2O [RHEA:24809]

Not placed at a step:
Other members. Genes: Rsub_01596 (A0A2V0NUT3), Rsub_07325 (A0A2V0PA62)
